# Protein homeostasis > proteolysis > serine-type peptidase activities > chloroplast Clp-type protease complex > chaperone component ClpC

Organism: Ceratophyllum demersum
Source: MapMan bin assignment (PLAZA 5.0)

Genes assigned to this bin (4):
CDE02G0465, CDE02G2810, CDE06G0243, CDE09G0897

Identifier: 19.4.2.9.4
Parent bin: Protein homeostasis > proteolysis > serine-type peptidase activities > chloroplast Clp-type protease complex
